One subsystem of Path2Models BMID000000140267, a genome-scale metabolic model of Korarchaeum cryptofilum (strain OPF8): 1 reaction and 1 gene.
The model assigns no subsystems; reactions are grouped by the KEGG pathway of their KEGG reaction, so a group may be only a fragment of its pathway. Arrows are two-way because the pipeline did not curate directions.

reaction | equation | compartment | EC | gene rule | PMID
UDP-glucose:NAD+ 6-oxidoreductase | H2O + UDP-D-glucose(2-) + 2 NAD(+) <=> 3 H(+) + 2 NADH(2-) + UDP-alpha-D-glucuronate(3-) | intracellular | 1.1.1.22 | MetaCyc_GH12_1276_MONOMER | -

Subsystem: Pentose and glucuronate interconversions